Terpenoid backbone biosynthesis in Synechococcus elongatus PCC 6301
Subsystem of EMBL GEMs Synechococcus elongatus PCC 6301, a genome-scale metabolic model of Synechococcus elongatus PCC 6301. It holds 3 reactions and 2 genes.
The model file names no subsystems; reactions are grouped by the subsystem or pathway that their identifiers have in BiGG, VMH, KEGG or MetaCyc, so a group may be only a fragment of its pathway.

reaction | equation | compartment | EC | gene rule | PMID
MECDPDH_syn: 2C-methyl-D-erythritol 2,4 cyclodiphosphate dehydratase | 2-C-methyl-D-erythritol 2,4-cyclodiphosphate + Nicotinamide adenine dinucleotide phosphate - reduced → 1-hydroxy-2-methyl-2-(E)-butenyl 4-diphosphate + H2O + Nicotinamide adenine dinucleotide phosphate | cytosol | - | ispG | -
DMPPS_syn: 1-hydroxy-2-methyl-2-(E)-butenyl 4-diphosphate reductase (dmpp) | H+ + 1-hydroxy-2-methyl-2-(E)-butenyl 4-diphosphate + Nicotinamide adenine dinucleotide phosphate - reduced → Dimethylallyl diphosphate + H2O + Nicotinamide adenine dinucleotide phosphate | cytosol | 1.17.1.2 | PCC6301pg_RS00365 | -
IPDPS_syn: 1-hydroxy-2-methyl-2-(E)-butenyl 4-diphosphate reductase (ipdp) | H+ + 1-hydroxy-2-methyl-2-(E)-butenyl 4-diphosphate + Nicotinamide adenine dinucleotide phosphate - reduced → H2O + Isopentenyl diphosphate + Nicotinamide adenine dinucleotide phosphate | cytosol | 1.17.1.2 | PCC6301pg_RS00365 | -